chitin derivatives degradation in Corynebacterium pseudopelargi
Subsystem of Corynebacterium-Pseudopelargi (paromita98/RECONSTRUCTION-OF-GENOME-SCALE-METABOLIC-MODEL), a genome-scale metabolic model of Corynebacterium pseudopelargi. It holds 5 reactions and 1 gene.

- H2O + N-Acetyl-D-glucosamine 6-phosphate => Acetate + D-Glucosamine phosphate in the cytosol. N-Acetyl-D-glucosamine-6-phosphate amidohydrolase (EC 3.5.1.25, 3.5.1.80), no gene assigned.
- H2O + N-Acetyl-D-galactosamine 6-phosphate <=> Acetate + D-Galactosamine 6-phosphate in the cytosol. N-Acetyl-D-galactosamine 6-phosphate amidohydrolase (EC 3.5.1.25, 3.5.1.80), no gene assigned.
- H2O + D-Glucosamine phosphate => NH3 + D-fructose-6-phosphate in the cytosol. D-glucosamine-6-phosphate aminohydrolase (ketol isomerizing) (EC 3.5.99.6, 5.3.1.10), encoded by NZ_CP033898_1_1980043_1979267.
- H2O + D-Glucosamine phosphate => NH3 + 6-O-phosphonato-beta-D-fructofuranose in the cytosol. D-glucosamine-6-phosphate aminohydrolase (ketol isomerizing) (EC 3.5.99.6, 5.3.1.10), encoded by NZ_CP033898_1_1980043_1979267.
- N-Acetyl-D-glucosamine 6-phosphate <=> N-Acetyl-D-glucosamine1-phosphate in the cytosol. N-Acetyl-D-glucosamine 1-phosphate 1,6-phosphomutase (EC 5.4.2.3, 2.7.5.2), no gene assigned.